Peroxisome - Streptomyces qinzhouensis
KEGG pathway sqz04146
Organism: Streptomyces qinzhouensis (Prokaryotes > Bacteria > Actinomycetota > Streptomyces)
Projected from a reference pathway through KEGG orthologs, so not all of it need apply to this organism.
Class: Cellular Processes > Transport and catabolism

[Genes]
FQU76_26310: CoA transferase [K01796; EC 5.1.99.4]
FQU76_29145: CoA transferase [K01796; EC 5.1.99.4]
FQU76_00930: acyl-CoA synthetase [K01897; EC 6.2.1.3]
FQU76_07255: long-chain fatty acid--CoA ligase [K01897; EC 6.2.1.3]
FQU76_09195: long-chain fatty acid--CoA ligase [K01897; EC 6.2.1.3]
FQU76_11565: long-chain fatty acid--CoA ligase [K01897; EC 6.2.1.3]
FQU76_11690: long-chain fatty acid--CoA ligase [K01897; EC 6.2.1.3]
FQU76_28680: long-chain fatty acid--CoA ligase [K01897; EC 6.2.1.3]
FQU76_30955: acyl--CoA ligase [K01897; EC 6.2.1.3]
nudC (FQU76_23025): NAD(+) diphosphatase [K03426; EC 3.6.1.22]
mvk (FQU76_00340): mevalonate kinase [K00869; EC 2.7.1.36]
mvk (FQU76_32120): mevalonate kinase [K00869; EC 2.7.1.36]
mvk (FQU76_33400): mevalonate kinase [K00869; EC 2.7.1.36]
FQU76_00880: aminotransferase class V-fold PLP-dependent enzyme [K00830; EC 2.6.1.44, 2.6.1.45, 2.6.1.51]
FQU76_09845: FAD-binding oxidoreductase [K00273; EC 1.4.3.3]
FQU76_02300: NADP-dependent isocitrate dehydrogenase [K00031; EC 1.1.1.42]
FQU76_10290: hydroxymethylglutaryl-CoA lyase [K01640; EC 4.1.3.4]
FQU76_22480: catalase [K03781; EC 1.11.1.6]
FQU76_23145: catalase [K03781; EC 1.11.1.6]
FQU76_09590: superoxide dismutase [K04564; EC 1.15.1.1]
